CDP-diacylglycerol degradation in Gordonia polyisoprenivorans VH2

Class: Phospholipid metabolism. Proteins placed by automatic annotation (unreviewed entries).

Sub-pathway: phosphatidate from CDP-diacylglycerol
Step 1 of 1: CDP-diacylglycerol diphosphatase (EC 3.6.1.26). Genes: GPOL_c36700 (H6N2Q5)
  a CDP-1,2-diacyl-sn-glycerol + H2O = a 1,2-diacyl-sn-glycero-3-phosphate + CMP + 2 H(+) [RHEA:15221]
